MapMan bin: Cytoskeleton organisation > nuclear dynamics > nuclear movement
Species: Lonicera japonica
Database: MapMan bin assignment (PLAZA 5.0)
Identifier: 20.4.2
Parent bin: Cytoskeleton organisation > nuclear dynamics
Child terms with annotated genes: Cytoskeleton organisation > nuclear dynamics > nuclear movement > SUN-WIP cytoskeleton-nucleoskeleton-linker complex (3); Cytoskeleton organisation > nuclear dynamics > nuclear movement > myosin-SUN-WIP adaptor (WIT) (2)

Cytoskeleton organisation > nuclear dynamics > nuclear movement > SUN-WIP cytoskeleton-nucleoskeleton-linker complex (3):
Lj1A901G36 Lj8C183T12 Lj9C660G5

Cytoskeleton organisation > nuclear dynamics > nuclear movement > myosin-SUN-WIP adaptor (WIT) (2):
Lj4P127T26 Lj6A772G33
